Organism: Beta vulgaris subsp. vulgaris
Source: MapMan bin assignment (MapMan store resource 534)

Genes assigned to this bin (1):
- bv7_168140_qecz

MapMan bin: Cell division > meiotic recombination > meiotic crossover > class I interference-sensitive crossover pathway > accessory HEI10-interacting protein (HEIP1)
Identifier: 13.3.5.1.8
Parent bin: Cell division > meiotic recombination > meiotic crossover > class I interference-sensitive crossover pathway
